L-tryptophan biosynthesis in Fluviibacter phosphoraccumulans

Class: Amino-acid biosynthesis. Proteins placed by automatic annotation (unreviewed entries).

Sub-pathway: L-tryptophan from chorismate
Step 1 of 5: anthranilate synthase (EC 4.1.3.27). Genes: trpE (ICHIAU1_02060, A0A7R6TNE8)
  chorismate + L-glutamine = anthranilate + pyruvate + L-glutamate + H(+) [RHEA:21732]
Step 2 of 5: anthranilate phosphoribosyltransferase (EC 2.4.2.18). Genes: trpD (ICHIAU1_02000, A0A7R6QV76)
  N-(5-phospho-beta-D-ribosyl)anthranilate + diphosphate = 5-phospho-alpha-D-ribose 1-diphosphate + anthranilate [RHEA:11768]
Step 3 of 5: phosphoribosylanthranilate isomerase (EC 5.3.1.24). Genes: trpF (ICHIAU1_15920, A0A679I5L6)
  N-(5-phospho-beta-D-ribosyl)anthranilate = 1-(2-carboxyphenylamino)-1-deoxy-D-ribulose 5-phosphate [RHEA:21540]
Step 4 of 5: indole-3-glycerol-phosphate synthase (EC 4.1.1.48). Genes: trpC (ICHIAU1_01990, A0A7R6QVR2)
  1-(2-carboxyphenylamino)-1-deoxy-D-ribulose 5-phosphate + H(+) = (1S,2R)-1-C-(indol-3-yl)glycerol 3-phosphate + CO2 + H2O [RHEA:23476]
Step 5 of 5: tryptophan synthase (EC 4.2.1.20). Genes: trpA (ICHIAU1_15940, A0A7R6QY78), trpB (ICHIAU1_15930, A0A7R6TP71)
  (1S,2R)-1-C-(indol-3-yl)glycerol 3-phosphate + L-serine = D-glyceraldehyde 3-phosphate + L-tryptophan + H2O [RHEA:10532]
